Organism: Lupinus albus
Source: MapMan bin assignment (PLAZA 5.0)

Genes assigned to this bin (1):
- Lalb_Chr24g0393351

MapMan bin: RNA processing > pre-mRNA splicing > U2-type-intron-specific major spliceosome > U2 small nuclear ribonucleoprotein particle (snRNP) > pre-mRNA splicing factor (SPF31)
Identifier: 16.2.1.2.7
Parent bin: RNA processing > pre-mRNA splicing > U2-type-intron-specific major spliceosome > U2 small nuclear ribonucleoprotein particle (snRNP)
